A KEGG organism pathway
Organism: Suicoccus acidiformans (Prokaryotes > Bacteria > Bacilli > Suicoccus)
The steps and any description are KEGG's general ones. This genome's genes are matched to them by orthology.

[Reaction sequence 1 (genes listed for only part of it)]
Step 1: Pyruvate => (R)-2-Methylmalate. Reaction R07399. No gene is listed for this step.
Step 2: (R)-2-Methylmalate <=> 2-Methylmaleate. (R)-2-Methylmalate <=> 2-Methylmaleate + H2O (R03896, EC 4.2.1.35). Catalysed by 3-isopropylmalate/(R)-2-methylmalate dehydratase large subunit: leuC (CL176_10915); 3-isopropylmalate/(R)-2-methylmalate dehydratase small subunit: leuD (CL176_10910), CL176_10920.
Step 3: 2-Methylmaleate <=> D-erythro-3-Methylmalate. 2-Methylmaleate + H2O <=> D-erythro-3-Methylmalate (R03898, EC 4.2.1.35). Catalysed by 3-isopropylmalate/(R)-2-methylmalate dehydratase large subunit: leuC; 3-isopropylmalate/(R)-2-methylmalate dehydratase small subunit: leuD, CL176_10920.
Step 4: D-erythro-3-Methylmalate <=> 2-Oxobutanoate. 2-Oxobutanoate + CO2 + NADH + H+ <=> D-erythro-3-Methylmalate + NAD+ (R00994, EC 1.1.1.85). Catalysed by 3-isopropylmalate dehydrogenase: leuB (CL176_10925).

[Further reactions]
  Pyruvate => (S)-2-Acetolactate. (S)-2-Acetolactate + CO2 <=> 2 Pyruvate (R00226, EC 2.2.1.6). Catalysed by acetolactate synthase I/II/III large subunit: ilvB (CL176_08605); acetolactate synthase I/III small subunit: CL176_08610.

The pathway described above: C5-Branched dibasic acid metabolism - Suicoccus acidiformans
KEGG pathway abae00660
Class: Metabolism > Carbohydrate metabolism
